Pyruvate fermentation to lactate in Brachybacterium aquaticum

Class: Fermentation. Proteins placed by automatic annotation (unreviewed entries).

Sub-pathway: (S)-lactate from pyruvate
Step 1 of 1: L-lactate dehydrogenase (EC 1.1.1.27). Genes: ldh (HNR70_000575, A0A841ABT8)
  (S)-lactate + NAD(+) = pyruvate + NADH + H(+) [RHEA:23444]
